A KEGG organism pathway
Organism: Brucella ovis (Prokaryotes > Bacteria > Alphaproteobacteria > Brucella)
Genes are placed on KEGG's reference pathway by orthology. The organism may not use every step.

[Reaction sequence 1 (genes listed for only part of it)]
1) Palmitoyl-CoA => trans-Hexadec-2-enoyl-CoA. Palmitoyl-CoA + FAD <=> trans-Hexadec-2-enoyl-CoA + FADH2 (R01279, EC 1.3.8.7). Catalysed by acyl-CoA dehydrogenase: BOV_A0749.
2) trans-Hexadec-2-enoyl-CoA <=> (S)-3-Hydroxyhexadecanoyl-CoA. (S)-3-Hydroxyhexadecanoyl-CoA <=> trans-Hexadec-2-enoyl-CoA + H2O (R04738, EC 4.2.1.17). Catalysed by enoyl-CoA hydratase: BOV_2097; 3-hydroxyacyl-CoA dehydrogenase / enoyl-CoA hydratase / 3-hydroxybutyryl-CoA epimerase: fadB (BOV_A0744).
3) (S)-3-Hydroxyhexadecanoyl-CoA <=> 3-Oxopalmitoyl-CoA. (S)-3-Hydroxyhexadecanoyl-CoA + NAD+ <=> 3-Oxopalmitoyl-CoA + NADH + H+ (R04737, EC 1.1.1.35). Catalysed by 3-hydroxyacyl-CoA dehydrogenase / enoyl-CoA hydratase / 3-hydroxybutyryl-CoA epimerase: fadB.
4) 3-Oxopalmitoyl-CoA <=> Tetradecanoyl-CoA + Acetyl-CoA. Reaction R03991. No gene is listed for this step.
5) Tetradecanoyl-CoA => trans-Tetradec-2-enoyl-CoA. Tetradecanoyl-CoA + FAD <=> trans-Tetradec-2-enoyl-CoA + FADH2 (R03990, EC 1.3.8.7). Catalysed by acyl-CoA dehydrogenase: BOV_A0749.
6) trans-Tetradec-2-enoyl-CoA <=> (S)-3-Hydroxytetradecanoyl-CoA. (S)-3-Hydroxytetradecanoyl-CoA <=> trans-Tetradec-2-enoyl-CoA + H2O (R04740, EC 4.2.1.17). Catalysed by enoyl-CoA hydratase: BOV_2097; 3-hydroxyacyl-CoA dehydrogenase / enoyl-CoA hydratase / 3-hydroxybutyryl-CoA epimerase: fadB.
7) (S)-3-Hydroxytetradecanoyl-CoA <=> 3-Oxotetradecanoyl-CoA. (S)-3-Hydroxytetradecanoyl-CoA + NAD+ <=> 3-Oxotetradecanoyl-CoA + NADH (R04739, EC 1.1.1.35). Catalysed by 3-hydroxyacyl-CoA dehydrogenase / enoyl-CoA hydratase / 3-hydroxybutyryl-CoA epimerase: fadB.
8) 3-Oxotetradecanoyl-CoA <=> Lauroyl-CoA + Acetyl-CoA. Reaction R03858. No gene is listed for this step.
9) Lauroyl-CoA => 2-trans-Dodecenoyl-CoA. Lauroyl-CoA + FAD <=> 2-trans-Dodecenoyl-CoA + FADH2 (R03857, EC 1.3.8.7). Catalysed by acyl-CoA dehydrogenase: BOV_A0749.
10) 2-trans-Dodecenoyl-CoA <=> (S)-3-Hydroxydodecanoyl-CoA. (S)-3-Hydroxydodecanoyl-CoA <=> 2-trans-Dodecenoyl-CoA + H2O (R04170, EC 4.2.1.17). Catalysed by enoyl-CoA hydratase: BOV_2097; 3-hydroxyacyl-CoA dehydrogenase / enoyl-CoA hydratase / 3-hydroxybutyryl-CoA epimerase: fadB.
11) (S)-3-Hydroxydodecanoyl-CoA <=> 3-Oxododecanoyl-CoA. (S)-3-Hydroxydodecanoyl-CoA + NAD+ <=> 3-Oxododecanoyl-CoA + NADH + H+ (R04741, EC 1.1.1.35). Catalysed by 3-hydroxyacyl-CoA dehydrogenase / enoyl-CoA hydratase / 3-hydroxybutyryl-CoA epimerase: fadB.
12) 3-Oxododecanoyl-CoA <=> Decanoyl-CoA + Acetyl-CoA. Reaction R04742. No gene is listed for this step.
13) Decanoyl-CoA => trans-Dec-2-enoyl-CoA. Decanoyl-CoA + FAD <=> trans-Dec-2-enoyl-CoA + FADH2 (R04754, EC 1.3.8.7). Catalysed by acyl-CoA dehydrogenase: BOV_A0749.
14) trans-Dec-2-enoyl-CoA <=> (S)-Hydroxydecanoyl-CoA. (S)-Hydroxydecanoyl-CoA <=> trans-Dec-2-enoyl-CoA + H2O (R04744, EC 4.2.1.17). Catalysed by enoyl-CoA hydratase: BOV_2097; 3-hydroxyacyl-CoA dehydrogenase / enoyl-CoA hydratase / 3-hydroxybutyryl-CoA epimerase: fadB.
15) (S)-Hydroxydecanoyl-CoA <=> 3-Oxodecanoyl-CoA. Reaction R04743. No gene is listed for this step.
16) 3-Oxodecanoyl-CoA <=> Octanoyl-CoA + Acetyl-CoA. Reaction R03778. No gene is listed for this step.
17) Octanoyl-CoA => trans-Oct-2-enoyl-CoA. Octanoyl-CoA + FAD <=> trans-Oct-2-enoyl-CoA + FADH2 (R03777, EC 1.3.8.7). Catalysed by acyl-CoA dehydrogenase: BOV_A0749.
18) trans-Oct-2-enoyl-CoA <=> (S)-3-Hydroxyoctanoyl-CoA. (S)-3-Hydroxyoctanoyl-CoA <=> trans-Oct-2-enoyl-CoA + H2O (R04746, EC 4.2.1.17). Catalysed by enoyl-CoA hydratase: BOV_2097; 3-hydroxyacyl-CoA dehydrogenase / enoyl-CoA hydratase / 3-hydroxybutyryl-CoA epimerase: fadB.
19) (S)-3-Hydroxyoctanoyl-CoA <=> 3-Oxooctanoyl-CoA. (S)-3-Hydroxyoctanoyl-CoA + NAD+ <=> 3-Oxooctanoyl-CoA + NADH + H+ (R04745, EC 1.1.1.35). Catalysed by 3-hydroxyacyl-CoA dehydrogenase / enoyl-CoA hydratase / 3-hydroxybutyryl-CoA epimerase: fadB.
20) 3-Oxooctanoyl-CoA <=> Hexanoyl-CoA + Acetyl-CoA. Reaction R04747. No gene is listed for this step.
21) Hexanoyl-CoA => trans-Hex-2-enoyl-CoA. Hexanoyl-CoA + FAD <=> trans-Hex-2-enoyl-CoA + FADH2 (R04751, EC 1.3.8.1, 1.3.8.7). Catalysed by butyryl-CoA dehydrogenase: BOV_A0391; acyl-CoA dehydrogenase: BOV_A0749.
22) trans-Hex-2-enoyl-CoA <=> (S)-Hydroxyhexanoyl-CoA. (S)-Hydroxyhexanoyl-CoA <=> trans-Hex-2-enoyl-CoA + H2O (R04749, EC 4.2.1.17). Catalysed by enoyl-CoA hydratase: BOV_2097; 3-hydroxyacyl-CoA dehydrogenase / enoyl-CoA hydratase / 3-hydroxybutyryl-CoA epimerase: fadB.
23) (S)-Hydroxyhexanoyl-CoA <=> 3-Oxohexanoyl-CoA. (S)-Hydroxyhexanoyl-CoA + NAD+ <=> 3-Oxohexanoyl-CoA + NADH + H+ (R04748, EC 1.1.1.35). Catalysed by 3-hydroxyacyl-CoA dehydrogenase / enoyl-CoA hydratase / 3-hydroxybutyryl-CoA epimerase: fadB.
24) 3-Oxohexanoyl-CoA <=> Butanoyl-CoA + Acetyl-CoA. Acetyl-CoA + Butanoyl-CoA <=> CoA + 3-Oxohexanoyl-CoA (R01177, EC 2.3.1.9). Catalysed by acetyl-CoA C-acetyltransferase: phbA-1 (BOV_1707), BOV_A0392, BOV_A0745.
25) Butanoyl-CoA => Crotonoyl-CoA. Butanoyl-CoA + FAD <=> FADH2 + Crotonoyl-CoA (R01175, EC 1.3.8.1, 1.3.8.7). Catalysed by butyryl-CoA dehydrogenase: BOV_A0391; acyl-CoA dehydrogenase: BOV_A0749.
26) Crotonoyl-CoA <=> (S)-3-Hydroxybutanoyl-CoA. (S)-3-Hydroxybutanoyl-CoA <=> Crotonoyl-CoA + H2O (R03026, EC 4.2.1.17). Catalysed by enoyl-CoA hydratase: BOV_2097; 3-hydroxyacyl-CoA dehydrogenase / enoyl-CoA hydratase / 3-hydroxybutyryl-CoA epimerase: fadB.
27) (S)-3-Hydroxybutanoyl-CoA <=> Acetoacetyl-CoA. (S)-3-Hydroxybutanoyl-CoA + NAD+ <=> Acetoacetyl-CoA + NADH + H+ (R01975, EC 1.1.1.35). Catalysed by 3-hydroxyacyl-CoA dehydrogenase / enoyl-CoA hydratase / 3-hydroxybutyryl-CoA epimerase: fadB.
28) Acetoacetyl-CoA <=> Acetyl-CoA. 2 Acetyl-CoA <=> CoA + Acetoacetyl-CoA (R00238, EC 2.3.1.9). Catalysed by acetyl-CoA C-acetyltransferase: phbA-1, BOV_A0392, BOV_A0745.

[Further reactions]
  Hexadecanoic acid <=> Palmitoyl-CoA. ATP + Hexadecanoic acid + CoA <=> AMP + Palmitoyl-CoA + Diphosphate (R01280, EC 6.2.1.3). Catalysed by long-chain-fatty-acid---CoA ligase: fadD (BOV_0303).
  (S)-3-Hydroxybutanoyl-CoA <=> (R)-3-Hydroxybutanoyl-CoA (R03276, EC 5.1.2.3). Catalysed by 3-hydroxyacyl-CoA dehydrogenase / enoyl-CoA hydratase / 3-hydroxybutyryl-CoA epimerase: fadB.
  Primary alcohol <=> Aldehyde. Primary alcohol + NAD+ <=> Aldehyde + NADH + H+ (R00623, EC 1.1.1.1). Catalysed by alcohol dehydrogenase: BOV_A0687, BOV_0844; alcohol dehydrogenase, propanol-preferring: BOV_0195, BOV_1026.
  Aldehyde <=> Fatty acid. Aldehyde + NAD+ + H2O <=> Fatty acid + NADH + H+ (R00631, EC 1.2.1.3). Catalysed by aldehyde dehydrogenase (NAD+): BOV_A0956, BOV_A0631.
  Oxidized rubredoxin => Reduced rubredoxin. 2 Reduced rubredoxin + NAD+ + H+ <=> 2 Oxidized rubredoxin + NADH (R02000, EC 1.18.1.3). Catalysed by 3-phenylpropionate/trans-cinnamate dioxygenase ferredoxin reductase component: BOV_A0683.

The pathway described above: Fatty acid degradation - Brucella ovis
KEGG pathway bov00071
Class: Metabolism > Lipid metabolism

[Modules complete in this genome]
  beta-Oxidation, acyl-CoA synthesis (M00086)
